Clade-specific metabolism > Brassicaceae > glucosinolate biosynthesis > gamma-glutamyl peptidase
Oryza sativa ssp. japonica, MapMan bin assignment (PLAZA 5.0)

Identifier: 30.1.1.7
Parent bin: Clade-specific metabolism > Brassicaceae > glucosinolate biosynthesis

Genes assigned to this bin (3):
- LOC4333748 (gamma-glutamyl peptidase 3)
- LOC4347102 (gamma-glutamyl peptidase 3)
- LOC4328499 (gamma-glutamyl peptidase 5)
